MapMan bin: RNA biosynthesis > organelle machinery > RNA polymerase activities > plastid-encoded RNA polymerase (PEP) complex > regulatory co-factor components > component TAC9
Species: Solanum tuberosum
Database: MapMan bin assignment (PLAZA 5.0)
Identifier: 15.6.1.2.3.3
Parent bin: RNA biosynthesis > organelle machinery > RNA polymerase activities > plastid-encoded RNA polymerase (PEP) complex > regulatory co-factor components

Genes assigned to this bin (1):
- PGSC0003DMG400001770
